Alpha-ribazole biosynthesis in Camelimonas lactis

Class: Nucleoside biosynthesis. Proteins placed by automatic annotation (unreviewed entries).

Sub-pathway: alpha-ribazole from 5,6-dimethylbenzimidazole
Step 1 of 2: nicotinate-nucleotide--dimethylbenzimidazole phosphoribosyltransferase (EC 2.4.2.21). Genes: cobT (EV666_11010, A0A4R2GQC8)
  5,6-dimethylbenzimidazole + nicotinate beta-D-ribonucleotide = alpha-ribazole 5'-phosphate + nicotinate + H(+) [RHEA:11196]
